Cysteine and methionine metabolism - Rhodoferax mekongensis
KEGG pathway rmk00270
Organism: Rhodoferax mekongensis (Prokaryotes > Bacteria > Betaproteobacteria > Rhodoferax)
Derived from the reference map by orthology, which does not show that the pathway is active here.
Class: Metabolism > Amino acid metabolism

Cysteine biosynthesis, serine => cysteine (module M00021, complete in this genome):
Step 1: L-Serine <=> O-Acetyl-L-serine. L-Serine + Acetyl-CoA <=> O-Acetyl-L-serine + CoA (R00586, EC 2.3.1.30). Catalysed by serine O-acetyltransferase: RAN89_07425, cysE (RAN89_15845).
Step 2: O-Acetyl-L-serine + Hydrogen sulfide => L-Cysteine. O-Acetyl-L-serine + Hydrogen sulfide <=> L-Cysteine + Acetate (R00897, EC 2.5.1.47). Catalysed by cysteine synthase: cysK (RAN89_05445).

Methionine biosynthesis, aspartate => homoserine => methionine (module M00017, partly present):
Step 1: L-Aspartate => 4-Phospho-L-aspartate. ATP + L-Aspartate <=> ADP + 4-Phospho-L-aspartate (R00480, EC 2.7.2.4). Catalysed by aspartate kinase: RAN89_11015.
Step 2: 4-Phospho-L-aspartate => L-Aspartate 4-semialdehyde. L-Aspartate 4-semialdehyde + Orthophosphate + NADP+ <=> 4-Phospho-L-aspartate + NADPH + H+ (R02291, EC 1.2.1.11). Catalysed by aspartate-semialdehyde dehydrogenase: asd (RAN89_09030).
Step 3: L-Aspartate 4-semialdehyde <=> L-Homoserine. L-Homoserine + NAD+ <=> L-Aspartate 4-semialdehyde + NADH + H+ (R01773, EC 1.1.1.3). Catalysed by homoserine dehydrogenase: RAN89_03480, RAN89_13270. Alternatively: L-Homoserine + NADP+ <=> L-Aspartate 4-semialdehyde + NADPH + H+ (R01775, EC 1.1.1.3). Catalysed by homoserine dehydrogenase: RAN89_03480, RAN89_13270.
Step 4: L-Homoserine <=> O-Succinyl-L-homoserine. Succinyl-CoA + L-Homoserine <=> CoA + O-Succinyl-L-homoserine (R01777, EC 2.3.1.46). Catalysed by homoserine O-acetyltransferase/O-succinyltransferase: RAN89_03275.
Step 5: O-Succinyl-L-homoserine => L-Cystathionine. Reaction R03260. No gene is listed for this step.
Step 6: From the product of step 3: L-Homoserine => O-Phospho-L-homoserine. Reaction R01771. No gene is listed for this step.
Step 7: O-Phospho-L-homoserine => L-Cystathionine. Reaction R13363. No gene is listed for this step.
Step 8: L-Cystathionine => L-Homocysteine. L-Cystathionine + H2O <=> L-Homocysteine + Ammonia + Pyruvate (R01286, EC 4.4.1.13). Catalysed by cysteine-S-conjugate beta-lyase: RAN89_11330.
Step 9: L-Homocysteine => L-Methionine. 5-Methyltetrahydrofolate + L-Homocysteine <=> Tetrahydrofolate + L-Methionine (R00946, EC 2.1.1.13). Catalysed by 5-methyltetrahydrofolate--homocysteine methyltransferase: metH (RAN89_02055), RAN89_02070. Alternatively: 5-Methyltetrahydropteroyltri-L-glutamate + L-Homocysteine <=> Tetrahydropteroyltri-L-glutamate + L-Methionine (R04405, EC 2.1.1.14). Catalysed by 5-methyltetrahydropteroyltriglutamate--homocysteine methyltransferase: RAN89_16295.

Methionine degradation (module M00035, partly present):
Step 1: L-Methionine => S-Adenosyl-L-methionine. Orthophosphate + Diphosphate + S-Adenosyl-L-methionine <=> ATP + L-Methionine + H2O (R00177, EC 2.5.1.6). Catalysed by S-adenosylmethionine synthetase: metK (RAN89_06975).
Step 2: S-Adenosyl-L-methionine => S-Adenosyl-L-homocysteine. S-Adenosyl-L-methionine + DNA cytosine <=> S-Adenosyl-L-homocysteine + 5-Methylcytosine in DNA (R04858, EC 2.1.1.37). Catalysed by DNA (cytosine-5)-methyltransferase 1: dcm (RAN89_16710).
Step 3: S-Adenosyl-L-homocysteine => L-Homocysteine. S-Adenosyl-L-homocysteine + H2O <=> Adenosine + L-Homocysteine (R00192, EC 3.13.2.1). Catalysed by adenosylhomocysteinase: ahcY (RAN89_18260).
Step 4: L-Serine + L-Homocysteine => L-Cystathionine. Reaction R01290. No gene is listed for this step.

Further reactions:
  5'-Methylthioadenosine => 5-Methylthio-D-ribose. 5'-Methylthioadenosine + H2O <=> Adenine + 5-Methylthio-D-ribose (R01401, EC 3.2.2.9). Catalysed by adenosylhomocysteine nucleosidase: RAN89_04270.
  5'-Methylthioadenosine => S-Methyl-5-thio-D-ribose 1-phosphate. 5'-Methylthioadenosine + Orthophosphate <=> Adenine + S-Methyl-5-thio-D-ribose 1-phosphate (R01402, EC 2.4.2.28). Catalysed by purine-nucleoside/S-methyl-5'-thioadenosine phosphorylase / adenosine deaminase: pgeF (RAN89_12930).
  4-Methylthio-2-oxobutanoic acid => L-Methionine. 4-Methylthio-2-oxobutanoic acid + L-Glutamate <=> L-Methionine + 2-Oxoglutarate (R07396, EC 2.6.1.57). Catalysed by aromatic-amino-acid transaminase: RAN89_10720.
  S-Adenosyl-L-homocysteine => S-Ribosyl-L-homocysteine. S-Adenosyl-L-homocysteine + H2O <=> S-Ribosyl-L-homocysteine + Adenine (R00194, EC 3.2.2.9). Catalysed by adenosylhomocysteine nucleosidase: RAN89_04270.
  Methanethiol => L-Methionine. O-Acetyl-L-homoserine + Methanethiol <=> L-Methionine + Acetate (R00651, EC 2.5.1.49). Catalysed by O-acetylhomoserine (thiol)-lyase: RAN89_02485, RAN89_09660.
  L-Homocysteine => L-Methionine. S-Methyl-L-methionine + L-Homocysteine <=> 2 L-Methionine (R11063, EC 2.1.1.10). Catalysed by homocysteine S-methyltransferase: mmuM (RAN89_04540).
  L-Homoserine => O-Acetyl-L-homoserine. Acetyl-CoA + L-Homoserine <=> CoA + O-Acetyl-L-homoserine (R01776, EC 2.3.1.31). Catalysed by homoserine O-acetyltransferase/O-succinyltransferase: RAN89_03275.
  O-Acetyl-L-homoserine => L-Homocysteine. O-Acetyl-L-homoserine + Hydrogen sulfide <=> L-Homocysteine + Acetate (R01287, EC 2.5.1.49). Catalysed by O-acetylhomoserine (thiol)-lyase: RAN89_02485, RAN89_09660.
  O-Acetyl-L-homoserine => L-Homocysteine. O-Acetyl-L-homoserine + Thiosulfate + Thioredoxin + H+ <=> L-Homocysteine + Sulfite + Thioredoxin disulfide + Acetate (R02026). Catalysed by O-acetylhomoserine (thiol)-lyase: RAN89_02485, RAN89_09660.
  2-Oxobutanoate <=> (S)-2-Aminobutanoate. (S)-2-Aminobutanoate + 2-Oxoglutarate <=> 2-Oxobutanoate + L-Glutamate (R10991, EC 2.6.1.42). Catalysed by branched-chain amino acid aminotransferase: RAN89_01830.
  (S)-2-Aminobutanoate => gamma-L-Glutamyl-L-2-aminobutyrate. ATP + L-Glutamate + (S)-2-Aminobutanoate <=> ADP + Orthophosphate + gamma-L-Glutamyl-L-2-aminobutyrate (R10993, EC 6.3.2.2). Catalysed by glutamate---cysteine ligase: gshA (RAN89_04370), gshA (RAN89_16105).
  O-Succinyl-L-homoserine => L-Homocysteine. O-Succinyl-L-homoserine + Hydrogen sulfide <=> L-Homocysteine + Succinate (R01288, EC 2.5.1.-). Catalysed by O-succinylhomoserine sulfhydrylase: RAN89_16655.
  L-Cysteine <=> Pyruvate. L-Cysteine + H2O <=> Hydrogen sulfide + Pyruvate + Ammonia (R00782, EC 4.4.1.13). Catalysed by cysteine-S-conjugate beta-lyase: RAN89_11330.
  Mercaptopyruvate => Pyruvate. Mercaptopyruvate + Thioredoxin <=> Hydrogen sulfide + Pyruvate + Thioredoxin disulfide (R03105, EC 2.8.1.2). Catalysed by thiosulfate/3-mercaptopyruvate sulfurtransferase: RAN89_09295.
  L-Cystine => Thiocysteine. L-Cystine + H2O <=> Pyruvate + Ammonia + Thiocysteine (R02408, EC 4.4.1.13). Catalysed by cysteine-S-conjugate beta-lyase: RAN89_11330.
  L-Serine => Dehydroalanine. L-Serine <=> Dehydroalanine + H2O (R00590, EC 4.3.1.17). Catalysed by L-serine dehydratase: RAN89_09730; L-serine/L-threonine ammonia-lyase: RAN89_13205.
  O-Phospho-L-serine <=> 3-Phosphonooxypyruvate. O-Phospho-L-serine + 2-Oxoglutarate <=> 3-Phosphonooxypyruvate + L-Glutamate (R04173, EC 2.6.1.52). Catalysed by phosphoserine aminotransferase: serC (RAN89_09405).
  3-Phosphonooxypyruvate <=> 3-Phospho-D-glycerate. 3-Phospho-D-glycerate + NAD+ <=> 3-Phosphonooxypyruvate + NADH + H+ (R01513, EC 1.1.1.95). Catalysed by D-3-phosphoglycerate dehydrogenase / 2-oxoglutarate reductase: RAN89_14195.
  O-Phospho-L-serine => L-Cysteine. O-Phospho-L-serine + Hydrogen sulfide <=> L-Cysteine + Orthophosphate (R07274, EC 2.5.1.47). Catalysed by cysteine synthase: cysK.
  O-Acetyl-L-serine => S-Sulfo-L-cysteine. O-Acetyl-L-serine + Thiosulfate <=> S-Sulfo-L-cysteine + Acetate (R03132, EC 2.5.1.144). Catalysed by S-sulfo-L-cysteine synthase (O-acetyl-L-serine-dependent): cysM (RAN89_08525).
  (2R)-3-Sulfolactate <=> 3-Sulfopyruvate. (2R)-3-Sulfolactate + NAD+ <=> 3-Sulfopyruvate + NADH + H+ (R07136, EC 1.1.1.37). Catalysed by malate dehydrogenase: RAN89_09095.

Modules complete in this genome:
  Cysteine biosynthesis, serine => cysteine (M00021)
